Regulon: ARF1 targets
Species: Solanum lycopersicum
Database: PlantRegMap
Transcription factor gene: Solyc01g103050.2
Product: auxin response factor 1
Method: promoter scan with the factor's binding motif, no further support

Genes with the motif in their promoter (226):
Solyc11g019900.1, Solyc02g067610.1, Solyc00g065630.1, Solyc03g082840.2, Solyc08g076480.2, Solyc05g054170.2, Solyc04g039900.1, Solyc00g300430.1, Solyc02g079240.1, Solyc03g059390.2, Solyc03g116400.2, Solyc07g054060.2, Solyc05g024400.1, Solyc08g082670.2, Solyc07g062900.2, Solyc09g011060.2, Solyc10g025510.1, Solyc00g090640.1, Solyc03g083640.1, Solyc09g015590.1, Solyc04g009140.2, Solyc12g005340.1, Solyc10g080850.1, Solyc00g015770.1, Solyc06g050780.1,
Solyc09g010870.2, Solyc05g023670.1, Solyc10g074660.1, Solyc03g117660.2, Solyc00g102000.1, Solyc06g084210.2, Solyc04g014850.2, Solyc10g050930.1, MAPK5, Solyc06g061210.2, Solyc00g015760.1, Solyc06g062680.1, Solyc09g011960.1, Solyc09g091740.2, Solyc04g081880.2, SYR2, Solyc09g020030.1, Solyc10g079880.1, Solyc08g079040.1, Solyc02g093980.2, Solyc07g017790.1, Solyc10g045080.1, Solyc09g031670.1, Solyc11g072110.1, Solyc10g005690.2,
Solyc02g067900.2, Solyc03g005620.2, Solyc09g010630.2, Solyc07g063620.2, Solyc11g056550.1, Solyc02g084210.1, Solyc05g016070.1, Solyc02g038640.1, Solyc11g039490.1, Solyc02g077140.2, Solyc05g053720.2, Solyc02g068590.2, Solyc08g065630.1, Solyc09g042650.1, Solyc10g083700.2, Solyc04g039940.1, Solyc01g016700.2, Solyc00g025500.1, Solyc02g005350.2, Solyc07g065480.2, Solyc02g089680.2, Solyc12g088430.1, Solyc07g062500.2, Solyc11g065160.1, Solyc03g116390.2,
Solyc09g056330.1, Solyc11g012790.1, Solyc02g072220.1, Solyc12g098780.1, Solyc04g007770.2, Solyc05g014440.1, Solyc04g045470.2, Solyc08g061810.2, Solyc00g010530.1, Solyc02g079730.2, Solyc05g015130.1, Solyc03g113290.2, Solyc02g092840.1, Solyc04g050740.1, Solyc03g053050.1, Solyc00g045570.1, Solyc11g039610.1, Solyc04g045500.1, Solyc09g050010.1, Solyc01g088480.2, Solyc01g060490.2, Solyc04g082970.2, Solyc06g033780.1, Solyc03g112800.1, Solyc06g016780.1,
Solyc00g029090.1, Solyc10g050260.1, Solyc00g031020.1, Solyc00g147570.2, Solyc07g064300.2, Solyc08g048350.1, Solyc07g047690.1, Solyc02g005250.1, Solyc01g058320.2, Solyc00g101700.1, Solyc01g022780.1, Solyc01g090230.2, Solyc10g047910.1, Solyc09g010520.2, Solyc03g121090.2, Solyc09g060030.1, Solyc03g063890.1, Solyc07g043550.2, Solyc10g062330.1, ER5, Solyc01g096100.2, Solyc00g120820.1, PORK1, Solyc07g052560.1, Solyc02g071270.1,
Solyc08g013970.1, Solyc04g051430.1, Solyc03g071840.1, Solyc01g009970.2, Solyc11g013100.1, Solyc12g038710.1, Solyc06g076240.1, Solyc09g072770.1, Solyc11g066620.1, Solyc03g110900.2, Solyc09g072640.2, Solyc00g053740.1, Solyc00g188850.2, Solyc12g095740.1, Solyc07g055010.2, Solyc02g069150.2, Solyc00g134830.1, Solyc11g056290.1, Solyc02g032800.1, MKS2b, Solyc11g042980.1, Solyc12g019800.1, Solyc05g015740.1, Solyc02g066800.1, Solyc02g062270.2,
Solyc00g042130.1, Solyc09g007940.2, Solyc02g092010.2, Solyc03g006670.2, Solyc09g089630.2, Solyc01g058270.2, Solyc04g047730.1, Solyc06g082300.2, Solyc03g078230.2, Solyc01g016710.1, Solyc00g075440.1, Solyc10g074550.1, Solyc06g075450.1, Solyc01g006250.1, Solyc04g026250.1, Solyc05g047710.2, Solyc05g053810.2, Solyc09g010830.2, Solyc10g055790.1, Solyc06g042930.1, Solyc06g084380.2, Solyc03g114810.2, TFAM1, Solyc09g009750.1, Solyc11g005650.1,
Solyc10g084590.2, Solyc07g009460.2, Solyc00g005070.1, Solyc08g016310.2, Solyc04g057820.1, Solyc01g017910.1, Solyc06g042990.1, Solyc12g042560.1, Solyc08g029020.1, Solyc11g071770.1, Solyc05g050140.1, Solyc04g049840.2, Solyc05g021280.1, Solyc11g017100.1, Solyc02g090760.2, Solyc04g077270.2, Solyc03g046480.1, Solyc09g014240.2, Solyc10g055210.1, Solyc02g072340.1, Solyc09g075790.2, Solyc05g014040.1, Solyc02g030230.2, Solyc08g061150.1, Solyc04g054750.1,
Solyc03g005880.2, Solyc06g048750.2, Solyc04g049960.2, Solyc02g078670.2, Solyc12g077680.1, Solyc06g007130.2, Solyc09g057910.2, Solyc01g066740.2, sbt3, Solyc08g082150.1, Solyc02g093790.2, Solyc12g006120.1, Solyc03g013360.1, Solyc01g104720.2, Solyc09g072680.1, Solyc05g009950.2, Solyc00g031720.1, Solyc00g033990.1, Solyc09g005390.2, Solyc11g020560.1, Solyc01g073990.2, Solyc08g061340.1, Solyc09g082090.1, Solyc12g077410.1, Solyc09g064470.2,
DML2
